Sucrose biosynthesis in Sphaerospermopsis reniformis

Class: Glycan biosynthesis. Proteins placed by automatic annotation (unreviewed entries).

Sub-pathway: sucrose from D-fructose 6-phosphate and UDP-alpha-D-glucose
Step 2 of 2: sucrose-phosphate phosphatase (EC 3.1.3.24). Genes: SR1949_39010 (A0A480A2R5)
  sucrose 6(F)-phosphate + H2O = sucrose + phosphate [RHEA:19289]
